Organism: Vibrio eleionomae. Proteins placed by automatic annotation (unreviewed entries).

Member: glucosamine-1-phosphate N-acetyltransferase (EC 2.3.1.157); UDP-N-acetylglucosamine diphosphorylase (EC 2.7.7.23). Genes: glmU (F9817_11665, A0A7X4RV17)
  alpha-D-glucosamine 1-phosphate + acetyl-CoA = N-acetyl-alpha-D-glucosamine 1-phosphate + CoA + H(+) [RHEA:13725]
  N-acetyl-alpha-D-glucosamine 1-phosphate + UTP + H(+) = UDP-N-acetyl-alpha-D-glucosamine + diphosphate [RHEA:13509]
Member: UDP-3-O-(3-hydroxymyristoyl)glucosamine N-acyltransferase (EC 2.3.1.191). Genes: lpxD (F9817_00370, A0A7X4RSZ0)
  a UDP-3-O-[(3R)-3-hydroxyacyl]-alpha-D-glucosamine + a (3R)-hydroxyacyl-[ACP] = a UDP-2-N,3-O-bis[(3R)-3-hydroxyacyl]-alpha-D-glucosamine + holo-[ACP] + H(+) [RHEA:53836]
Member: lipid-A-disaccharide synthase (EC 2.4.1.182). Genes: lpxB (F9817_00355, A0A7X4RSY7)
  a lipid X + a UDP-2-N,3-O-bis[(3R)-3-hydroxyacyl]-alpha-D-glucosamine = a lipid A disaccharide + UDP + H(+) [RHEA:67828]

Pathway: LPS lipid A biosynthesis (bacterial outer membrane biogenesis) in Vibrio eleionomae.
